# Cellular respiration > oxidative phosphorylation > NADH dehydrogenase complex > non-core modules > beta subcomplex > component NDUFB1

Organism: Vaccinium macrocarpon
Source: MapMan bin assignment (PLAZA 5.0)

Genes assigned to this bin (2):
- vmacro09668
- vmacro11561

Identifier: 2.4.1.4.2.1
Parent bin: Cellular respiration > oxidative phosphorylation > NADH dehydrogenase complex > non-core modules > beta subcomplex
